Lelliottia_amnigena_S30_bc30_testmultiplegenomes (TheMEMOLab/SalmonMicrobialGenomeAtlas_SMGA): Lipopolysaccharide biosynthesis
Organism: Lelliottia amnigena
30 reactions and 20 genes.

- D-Arabinose 5-phosphate + H2O + Phosphoenolpyruvate <-> 3-Deoxy-D-manno-octulosonate 8-phosphate + phosphate in the cytosol. 3-deoxy-D-manno-octulosonic-acid 8-phosphate synthease, reversible, encoded by Lelliottia_amnigena_S30_bc30__testmultiplegenomes.RAST.CDS.4214.
- H2O + 3-Deoxy-D-manno-octulosonate 8-phosphate -> 3-Deoxy-D-manno-2-octulosonate + phosphate in the cytosol. 3-deoxy-manno-octulosonate-8-phosphatase (EC 3.1.3.45), encoded by Lelliottia_amnigena_S30_bc30__testmultiplegenomes.RAST.CDS.2720.
- CTP + 3-Deoxy-D-manno-2-octulosonate -> CMP-3-deoxy-D-manno-octulosonate + Diphosphate in the cytosol. 3-deoxy-manno-octulosonate cytidylyltransferase (EC 2.7.7.38), encoded by Lelliottia_amnigena_S30_bc30__testmultiplegenomes.RAST.CDS.665.
- CMP-3-deoxy-D-manno-octulosonate + KDO-lipid IV(A) <-> CMP + H+ + KDO(2)-lipid IV(A) in the cytosol. 3-deoxy-D-manno-octulosonic acid transferase, encoded by Lelliottia_amnigena_S30_bc30__testmultiplegenomes.RAST.CDS.2004.
- Dodecanoyl-ACP (n-C12:0ACP) + KDO(2)-lipid IV(A) -> acyl carrier protein + KDO(2)-lipid IV(A) with laurate in the cytosol. Endotoxin Synthesis (lauroyl transferase) (EC 2.3.1.241), encoded by Lelliottia_amnigena_S30_bc30__testmultiplegenomes.RAST.CDS.530.
- KDO(2)-lipid IV(A) with laurate + Myristoyl-ACP (n-C14:0ACP) -> acyl carrier protein + KDO(2)-lipid (A) in the cytosol. Endotoxin Synthesis (myristoyl transferase) (EC 2.3.1.243), encoded by Lelliottia_amnigena_S30_bc30__testmultiplegenomes.RAST.CDS.4116.
- ADP-L-glycero-D-manno-heptose + KDO(2)-lipid (A) -> ADP + H+ + heptosyl-kdo2-lipidA in the cytosol. heptosyltransferase I (LPS core synthesis) (EC 2.4), encoded by Lelliottia_amnigena_S30_bc30__testmultiplegenomes.RAST.CDS.1996.
- ADP-L-glycero-D-manno-heptose + heptosyl-kdo2-lipidA -> ADP + H+ + heptosyl-heptosyl-kdo2-lipidA in the cytosol. heptosyltransferase II (LPS core synthesis) (EC 2), encoded by Lelliottia_amnigena_S30_bc30__testmultiplegenomes.RAST.CDS.1995 or Lelliottia_amnigena_S30_bc30__testmultiplegenomes.RAST.CDS.1994.
- ATP + heptosyl-heptosyl-kdo2-lipidA -> ADP + H+ + phospho-heptosyl-heptosyl-kdo2-lipidA in the cytosol. LPS heptose kinase I (LPS core synthesis), no gene assigned.
- ADP-L-glycero-D-manno-heptose + phospho-heptosyl-heptosyl-kdo2-lipidA -> ADP + H+ + heptosyl-phospho-heptosyl-heptosyl-kdo2-lipidA in the cytosol. heptosyltransferase III (LPS core synthesis), encoded by Lelliottia_amnigena_S30_bc30__testmultiplegenomes.RAST.CDS.1997.
- ATP + heptosyl-phospho-heptosyl-heptosyl-kdo2-lipidA -> ADP + H+ + phospho-heptosyl-phospho-heptosyl-heptosyl-kdo2-lipidA in the cytosol. LPS heptose kinase II (LPS core synthesis), no gene assigned.
- CMP-3-deoxy-D-manno-octulosonate + phospho-heptosyl-phospho-heptosyl-heptosyl-kdo2-lipidA -> CMP + H+ + kdo-phospho-heptosyl-phospho-heptosyl-heptosyl-kdo2-lipidA in the cytosol. 3-deoxy-D-manno-octulosonic acid transferase III (LPS core biosynthesis), no gene assigned.
- dTDP-L-rhamnose + kdo-phospho-heptosyl-phospho-heptosyl-heptosyl-kdo2-lipidA -> dTDP + H+ + inner core oligosaccharide lipid A (E coli) in the cytosol. rhamnosyltransferase I (LPS core biosynthesis), no gene assigned.
- inner core oligosaccharide lipid A (E coli) + UDPglucose -> glucosyl-inner core oligosaccharide lipid A + H+ + UDP in the cytosol. glucosyltransferase I (LPS core synthesis), no gene assigned.
- glucosyl-inner core oligosaccharide lipid A + UDPglucose -> galactosyl-glucosyl-inner core oligosaccharide lipid A + H+ + UDP in the cytosol. galactosyltransferase I (LPS core synthesis), no gene assigned.
- galactosyl-glucosyl-inner core oligosaccharide lipid A + UDPglucose -> glucosyl-galactosyl-glucosyl-inner core oligosaccharide lipid A + H+ + UDP in the cytosol. glucosyltransferase II (LPS core synthesis), no gene assigned.
- glucosyl-galactosyl-glucosyl-inner core oligosaccharide lipid A + UDPglucose -> glucosyl-glucosyl-galactosyl-glucosyl-inner core oligosaccharide lipid A + H+ + UDP in the cytosol. glucosyltransferase III (LPS core synthesis), no gene assigned.
- ADP-L-glycero-D-manno-heptose + glucosyl-glucosyl-galactosyl-glucosyl-inner core oligosaccharide lipid A -> ADP + core oligosaccharide lipid A + H+ in the cytosol. heptosyltransferase IV (LPS core synthesis) (EC 2.4.1.56), no gene assigned.
- CMP-3-deoxy-D-manno-octulosonate + 2,3,23-Tetrakis(beta-hydroxymyristoyl)-D-glucosaminyl-1,6-beta-D-glucosamine 1,4-bisphosphate -> CMP + H+ + KDO-lipid IV(A) in the cytosol. 3-deoxy-D-manno-octulosonic acid transferase (EC 2.4.99.12), encoded by Lelliottia_amnigena_S30_bc30__testmultiplegenomes.RAST.CDS.2004.
- Sedoheptulose 7-phosphate <-> D-Glycero-D-manno-heptose 7-phosphate in the cytosol. sedoheptulose 7-phosphate isomerase (reversible), encoded by Lelliottia_amnigena_S30_bc30__testmultiplegenomes.RAST.CDS.1293.
- ATP + D-Glycero-D-manno-heptose 7-phosphate -> ADP + D-Glycero-D-manno-heptose 1,7-bisphosphate + H+ in the cytosol. D-glycero-D-manno-heptose 7-phosphate kinase, encoded by Lelliottia_amnigena_S30_bc30__testmultiplegenomes.RAST.CDS.2879 or Lelliottia_amnigena_S30_bc30__testmultiplegenomes.RAST.CDS.2879.
- D-Glycero-D-manno-heptose 1,7-bisphosphate + H2O -> D-Glycero-D-manno-heptose 1-phosphate + phosphate in the cytosol. D-glycero-D-manno-heptose 1,7-bisphosphate phosphatase, encoded by Lelliottia_amnigena_S30_bc30__testmultiplegenomes.RAST.CDS.1313.
- ATP + D-Glycero-D-manno-heptose 1-phosphate + H+ -> ADP-D-glycero-D-manno-heptose + Diphosphate in the cytosol. D-glycero-D-manno-hepose 1-phosphate adenyltransferase (EC 2.7.7.70), encoded by Lelliottia_amnigena_S30_bc30__testmultiplegenomes.RAST.CDS.2879 or Lelliottia_amnigena_S30_bc30__testmultiplegenomes.RAST.CDS.2879.
- ADP-D-glycero-D-manno-heptose -> ADP-L-glycero-D-manno-heptose in the cytosol. ADP-D-glycero-D-manno-heptose epimerase (EC 5.1.3.20), encoded by Lelliottia_amnigena_S30_bc30__testmultiplegenomes.RAST.CDS.1993.
- dTDP-4-dehydro-6-deoxy-L-mannose(2-) + H+ + NADPH <-> dTDP-L-rhamnose + NADP+ in the cytosol. dTDP-4-dehydrorhamnose reductase, reversible, encoded by Lelliottia_amnigena_S30_bc30__testmultiplegenomes.RAST.CDS.3826.
- H2O + UDP-3-O-(3-hydroxytetradecanoyl)-N-acetylglucosamine -> Acetate + UDP-3-O-(3-hydroxytetradecanoyl)-D-glucosamine in the cytosol. UDP-3-O-acetylglucosamine deacetylase (EC 3.5.1.108), encoded by Lelliottia_amnigena_S30_bc30__testmultiplegenomes.RAST.CDS.1419.
- (R)-3-Hydroxytetradecanoyl-[acyl-carrier protein] + UDP-3-O-(3-hydroxytetradecanoyl)-D-glucosamine -> acyl carrier protein + H+ + UDP-2,3-bis(3-hydroxytetradecanoyl)glucosamine in the cytosol. UDP-3-O-(3-hydroxymyristoyl)glucosamine acyltransferase (EC 2.3.1.191), encoded by Lelliottia_amnigena_S30_bc30__testmultiplegenomes.RAST.CDS.1336.
- 2,3-Bis(3-hydroxytetradecanoyl)-beta-D-glucosaminyl 1-phosphate + UDP-2,3-bis(3-hydroxytetradecanoyl)glucosamine -> H+ + Lipid A Disaccharide + UDP in the cytosol. Lipid A disaccaride synthase (EC 2.4.1.182), encoded by Lelliottia_amnigena_S30_bc30__testmultiplegenomes.RAST.CDS.1333.
- ATP + Lipid A Disaccharide -> ADP + H+ + 2,3,23-Tetrakis(beta-hydroxymyristoyl)-D-glucosaminyl-1,6-beta-D-glucosamine 1,4-bisphosphate in the cytosol. Tetraacyldisaccharide 4kinase (EC 2.7.1.130), encoded by Lelliottia_amnigena_S30_bc30__testmultiplegenomes.RAST.CDS.669.
- H2O + UDP-2,3-bis(3-hydroxytetradecanoyl)glucosamine -> 2 H+ + 2,3-Bis(3-hydroxytetradecanoyl)-beta-D-glucosaminyl 1-phosphate + UMP in the cytosol. UDP-sugar hydrolase (EC 3.6.1.54), encoded by Lelliottia_amnigena_S30_bc30__testmultiplegenomes.RAST.CDS.1101.